MapMan bin: Cell wall organisation > cutin and suberin > cutin polyester biosynthesis
Species: Brassica rapa
Database: MapMan bin assignment (PLAZA 5.0)
Identifier: 21.9.5
Parent bin: Cell wall organisation > cutin and suberin
Child terms with annotated genes: Cell wall organisation > cutin and suberin > cutin polyester biosynthesis > lysophospholipase (BDG) (7); Cell wall organisation > cutin and suberin > cutin polyester biosynthesis > cutin synthase (CD) (4); Cell wall organisation > cutin and suberin > cutin polyester biosynthesis > cutin synthase (DCR) (1)

Cell wall organisation > cutin and suberin > cutin polyester biosynthesis > lysophospholipase (BDG) (7):
- BraA01t01484Z
- BraA03t12103Z
- BraA04t17147Z
- BraA07t29787Z
- BraA09t37095Z
- BraA10t44229Z
- BraA10t44231Z

Cell wall organisation > cutin and suberin > cutin polyester biosynthesis > cutin synthase (CD) (4):
BraA02t05448Z, BraA08t33005Z, BraA01t00859Z, BraA05t23056Z

Cell wall organisation > cutin and suberin > cutin polyester biosynthesis > cutin synthase (DCR) (1):
- BraA02t09027Z
